A KEGG organism pathway
Organism: Halopseudomonas pelagia (Prokaryotes > Bacteria > other Gammaproteobacteria > Halopseudomonas)
Genes are placed on KEGG's reference pathway by orthology. The organism may not use every step.

Reaction sequence 1 (genes listed for only part of it)
(1) L-Glutamate => 4-Aminobutanoate. Reaction R00261. No gene is listed for this step.
(2) 4-Aminobutanoate <=> Succinate semialdehyde. 4-Aminobutanoate + 2-Oxoglutarate <=> Succinate semialdehyde + L-Glutamate (R01648, EC 2.6.1.19). Catalysed by 4-aminobutyrate aminotransferase: EAO82_06150; 5-aminovalerate/4-aminobutyrate aminotransferase: EAO82_00070.
(3) Succinate semialdehyde => Succinate. Succinate semialdehyde + NAD+ + H2O <=> Succinate + NADH + H+ (R00713, EC 1.2.1.16). Catalysed by succinate-semialdehyde dehydrogenase / glutarate-semialdehyde dehydrogenase: EAO82_06140, EAO82_10260, EAO82_00075. Alternatively: Succinate semialdehyde + NADP+ + H2O <=> Succinate + NADPH + H+ (R00714, EC 1.2.1.16, 1.2.1.79). Catalysed by succinate-semialdehyde dehydrogenase / glutarate-semialdehyde dehydrogenase: EAO82_06140, EAO82_10260, EAO82_00075.

Further reactions
- Acetyl-CoA <=> Acetoacetyl-CoA. 2 Acetyl-CoA <=> CoA + Acetoacetyl-CoA (R00238, EC 2.3.1.9). Catalysed by acetyl-CoA C-acetyltransferase: EAO82_16000, EAO82_18655, EAO82_08335, EAO82_08930, EAO82_04800, EAO82_04830.
- (S)-3-Hydroxy-3-methylglutaryl-CoA => Acetoacetate + Acetyl-CoA. (S)-3-Hydroxy-3-methylglutaryl-CoA <=> Acetyl-CoA + Acetoacetate (R01360, EC 4.1.3.4). Catalysed by hydroxymethylglutaryl-CoA lyase: EAO82_08945, EAO82_13400.
- Acetoacetate <=> Acetoacetyl-CoA. Succinyl-CoA + Acetoacetate <=> Succinate + Acetoacetyl-CoA (R00410, EC 2.8.3.5). Catalysed by 3-oxoacid CoA-transferase subunit A: EAO82_08940; 3-oxoacid CoA-transferase subunit B: EAO82_08935.
- Acetoacetate => Acetoacetyl-CoA. ATP + Acetoacetate + CoA <=> AMP + Diphosphate + Acetoacetyl-CoA (R01357, EC 6.2.1.16). Catalysed by acetoacetyl-CoA synthetase: EAO82_01895.
- Methyl acetate => Methanol. Methyl acetate + H2O <=> Acetate + Methanol (R10705, EC 3.1.1.114). Catalysed by methyl acetate hydrolase: EAO82_00650.
- Succinate <=> Fumarate. Quinone + Succinate <=> Hydroquinone + Fumarate (R02164, EC 1.3.5.1). Catalysed by succinate dehydrogenase flavoprotein subunit: EAO82_10760; succinate dehydrogenase iron-sulfur subunit: EAO82_10765; succinate dehydrogenase cytochrome b subunit: sdhC (EAO82_10750); succinate dehydrogenase membrane anchor subunit: sdhD (EAO82_10755).
- (R)-Malate <=> Pyruvate. (R)-Malate + NAD+ <=> Pyruvate + CO2 + NADH + H+ (R00215, EC 1.1.1.83). Catalysed by tartrate dehydrogenase/decarboxylase / D-malate dehydrogenase: EAO82_06145.
- Pyruvate => (S)-2-Acetolactate. (S)-2-Acetolactate + CO2 <=> 2 Pyruvate (R00226, EC 2.2.1.6). Catalysed by acetolactate synthase I/II/III large subunit: EAO82_04950; acetolactate synthase I/III small subunit: ilvN (EAO82_04955).
- Butanal => Butanoyl-CoA. Butanal + CoA + NAD+ <=> Butanoyl-CoA + NADH + H+ (R01172, EC 1.2.1.10). Catalysed by acetaldehyde dehydrogenase: EAO82_09430, EAO82_00550.
- Crotonoyl-CoA <=> (S)-3-Hydroxybutanoyl-CoA. (S)-3-Hydroxybutanoyl-CoA <=> Crotonoyl-CoA + H2O (R03026, EC 4.2.1.17). Catalysed by 3-hydroxyacyl-CoA dehydrogenase / enoyl-CoA hydratase / 3-hydroxybutyryl-CoA epimerase: EAO82_08340, EAO82_04795; 3-hydroxyacyl-CoA dehydrogenase / enoyl-CoA hydratase / 3-hydroxybutyryl-CoA epimerase / enoyl-CoA isomerase: fadB (EAO82_14185).
- (S)-3-Hydroxybutanoyl-CoA <=> Acetoacetyl-CoA. (S)-3-Hydroxybutanoyl-CoA + NAD+ <=> Acetoacetyl-CoA + NADH + H+ (R01975, EC 1.1.1.35). Catalysed by 3-hydroxyacyl-CoA dehydrogenase / enoyl-CoA hydratase / 3-hydroxybutyryl-CoA epimerase: EAO82_08340, EAO82_04795; 3-hydroxyacyl-CoA dehydrogenase / enoyl-CoA hydratase / 3-hydroxybutyryl-CoA epimerase / enoyl-CoA isomerase: fadB; 3-hydroxyacyl-CoA dehydrogenase: EAO82_02700.
- (S)-3-Hydroxybutanoyl-CoA <=> Acetoacetyl-CoA. (S)-3-Hydroxybutanoyl-CoA + NADP+ <=> Acetoacetyl-CoA + NADPH + H+ (R01976, EC 1.1.1.157). Catalysed by 3-hydroxybutyryl-CoA dehydrogenase: EAO82_09275, EAO82_00655, EAO82_02735.
- (S)-3-Hydroxybutanoyl-CoA <=> (R)-3-Hydroxybutanoyl-CoA (R03276, EC 5.1.2.3). Catalysed by 3-hydroxyacyl-CoA dehydrogenase / enoyl-CoA hydratase / 3-hydroxybutyryl-CoA epimerase: EAO82_08340, EAO82_04795; 3-hydroxyacyl-CoA dehydrogenase / enoyl-CoA hydratase / 3-hydroxybutyryl-CoA epimerase / enoyl-CoA isomerase: fadB.
- (R)-3-Hydroxybutanoyl-CoA <=> Crotonoyl-CoA. (R)-3-Hydroxybutanoyl-CoA <=> Crotonoyl-CoA + H2O (R03027, EC 4.2.1.55). Catalysed by 3-hydroxybutyryl-CoA dehydratase: EAO82_11760.
- (R)-3-Hydroxybutanoyl-CoA <=> Poly-beta-hydroxybutyrate. n (R)-3-Hydroxybutanoyl-CoA <=> Poly-beta-hydroxybutyrate + n CoA (R04254, EC 2.3.1.304). Catalysed by poly[(R)-3-hydroxyalkanoate] polymerase subunit PhaC: EAO82_03250, phaC (EAO82_03260).
- Glutaconyl-1-CoA => Crotonoyl-CoA. Glutaconyl-1-CoA <=> Crotonoyl-CoA + CO2 (R03028, EC 1.3.8.6, 7.2.4.5). Catalysed by carboxybiotin decarboxylase: EAO82_08080.

Compounds on the reference map, across all species
Pyruvate; Acetyl-CoA; L-Glutamate; 2-Oxoglutarate; Succinate; Succinyl-CoA; Fumarate; Methanol; Butanoyl-CoA; Acetoacetate; Acetone; Succinate semialdehyde; Butanoic acid; Acetoacetyl-CoA; 4-Aminobutanoate; (S)-3-Hydroxy-3-methylglutaryl-CoA; (R)-Malate; Diacetyl; (R)-Acetoin; Crotonoyl-CoA; 4-Hydroxybutanoic acid; (R)-3-Hydroxybutanoate; (S)-3-Hydroxybutanoyl-CoA; Maleic acid; Butanal; (S)-Acetoin; Propan-2-ol; Vinylacetyl-CoA; Glutaconyl-1-CoA; Butanoylphosphate; 2-Hydroxyglutarate; (R,R)-Butane-2,3-diol; (S,S)-Butane-2,3-diol; 2-Hydroxyglutaryl-CoA; (R)-3-Hydroxybutanoyl-CoA; (R)-3-((R)-3-Hydroxybutanoyloxy)butanoate; (S)-2-Acetolactate; 1-Butanol; Poly-beta-hydroxybutyrate; 3-Butynoate; 3-Butyn-1-al; 3-Butyn-1-ol; 4-Hydroxybutyryl-CoA; Methyl acetate; meso-2,3-Butanediol; Propane; Butane

The pathway described above: Butanoate metabolism - Halopseudomonas pelagia
KEGG pathway hpeg00650
Class: Metabolism > Carbohydrate metabolism

Related pathways
- Glycolysis / Gluconeogenesis; Citrate cycle (TCA cycle); Alanine, aspartate and glutamate metabolism; Arginine and proline metabolism; Pyruvate metabolism; Vitamin B6 metabolism
